alpha-Linolenic acid metabolism - Svornostia abyssi
KEGG pathway pbaj00592
Organism: Svornostia abyssi (Prokaryotes > Bacteria > Actinomycetota > Svornostia)
Derived from the reference map by orthology, which does not show that the pathway is active here.
Class: Metabolism > Lipid metabolism

## Reactions
- 3-Oxo-OPC8-CoA => OPC6-CoA. OPC6-CoA + Acetyl-CoA <=> CoA + 3-Oxo-OPC8-CoA (R07891, EC 2.3.1.16). Catalysed by acetyl-CoA acyltransferase: LRS13_06410.
- 3-Oxo-OPC6-CoA => OPC4-CoA. OPC4-CoA + Acetyl-CoA <=> CoA + 3-Oxo-OPC6-CoA (R07895, EC 2.3.1.16). Catalysed by acetyl-CoA acyltransferase: LRS13_06410.
- 3-Oxo-OPC4-CoA => (+)-7-Isojasmonic acid CoA. (+)-7-Isojasmonic acid CoA + Acetyl-CoA <=> CoA + 3-Oxo-OPC4-CoA (R07899, EC 2.3.1.16). Catalysed by acetyl-CoA acyltransferase: LRS13_06410.
